LPS lipid A biosynthesis in Xenorhabdus szentirmaii DSM 16338

Class: Bacterial outer membrane biogenesis. Proteins placed by automatic annotation (unreviewed entries).

Member: UDP-N-acetylglucosamine diphosphorylase (EC 2.7.7.23); glucosamine-1-phosphate N-acetyltransferase (EC 2.3.1.157). Genes: glmU (XSR1_40001, W1J282)
  N-acetyl-alpha-D-glucosamine 1-phosphate + UTP + H(+) = UDP-N-acetyl-alpha-D-glucosamine + diphosphate [RHEA:13509]
  alpha-D-glucosamine 1-phosphate + acetyl-CoA = N-acetyl-alpha-D-glucosamine 1-phosphate + CoA + H(+) [RHEA:13725]
